Organism: Kribbella voronezhensis. Proteins placed by automatic annotation (unreviewed entries).

Other members. Genes: EV138_6452 (A0A4R7SZK1), EV138_0281 (A0A4R7T547)

Pathway: methylamine degradation (one-carbon metabolism) in Kribbella voronezhensis.
